A KEGG organism pathway
Organism: Chlorobium limicola (Prokaryotes > Bacteria > Chlorobiota > Chlorobium)
Projected from a reference pathway through KEGG orthologs, so not all of it need apply to this organism.

## Genes
Clim_1265: DNA polymerase III, epsilon subunit [K02342; EC 2.7.7.7]
Clim_1445: DNA polymerase III, epsilon subunit [K02342; EC 2.7.7.7]
Clim_0812: DNA polymerase III, alpha subunit [K02337; EC 2.7.7.7]
Clim_1870: DNA-directed DNA polymerase [K02341; EC 2.7.7.7]
Clim_2150: DNA polymerase III, delta subunit [K02340; EC 2.7.7.7]
Clim_0002: DNA polymerase III, beta subunit [K02338; EC 2.7.7.7]
Clim_0264: replicative DNA helicase [K02314; EC 5.6.2.3]
Clim_1964: DNA primase [K02316; EC 2.7.7.101]
Clim_0148: single-strand binding protein [K03111]
Clim_2149: single-strand binding protein [K03111]
Clim_0628: Ribonuclease H [K03469; EC 3.1.26.4]
Clim_0017: Ribonuclease H [K03470; EC 3.1.26.4]
Clim_0473: DNA polymerase I [K02335; EC 2.7.7.7]
Clim_2016: DNA ligase, NAD-dependent [K01972; EC 6.5.1.2]
Clim_0006: cyclic nucleotide-binding protein [K02319; EC 2.7.7.7]

This pathway is DNA replication - Chlorobium limicola.
KEGG pathway cli03030
Class: Genetic Information Processing > Replication and repair
